Organism: Paraburkholderia pallida. Proteins placed by automatic annotation (unreviewed entries).

Sub-pathway: CoA from (R)-pantothenate
Step 1 of 5: pantothenate kinase (EC 2.7.1.33). Genes: coaX (E1956_01755, A0A4P7CNB3)
  (R)-pantothenate + ATP = (R)-4'-phosphopantothenate + ADP + H(+) [RHEA:16373]
Step 3 of 5: phosphopantothenoylcysteine decarboxylase (EC 4.1.1.36); phosphopantothenate--cysteine ligase (CTP) (EC 6.3.2.5). Genes: coaBC (E1956_06480, A0A4P7CRR1)
  N-[(R)-4-phosphopantothenoyl]-L-cysteine + H(+) = (R)-4'-phosphopantetheine + CO2 [RHEA:16793]
  (R)-4'-phosphopantothenate + L-cysteine + CTP = N-[(R)-4-phosphopantothenoyl]-L-cysteine + CMP + diphosphate + H(+) [RHEA:19397]
Step 4 of 5: pantetheine-phosphate adenylyltransferase (EC 2.7.7.3). Genes: coaD (E1956_01370, A0A4P7CM77)
  (R)-4'-phosphopantetheine + ATP + H(+) = 3'-dephospho-CoA + diphosphate [RHEA:19801]
Step 5 of 5: dephospho-CoA kinase (EC 2.7.1.24). Genes: coaE (E1956_05195, A0A4P7CLR4)
  3'-dephospho-CoA + ATP = ADP + CoA + H(+) [RHEA:18245]

Pathway: coenzyme A biosynthesis (cofactor biosynthesis) in Paraburkholderia pallida.
